Aliivibrio_sp__A26_bc70__testmultiplegenomes_RAST_fbamodel_SEED_model (TheMEMOLab/SalmonMicrobialGenomeAtlas_SMGA): One carbon pool by folate
Organism: Aliivibrio sp.
9 reactions and 7 genes.
The model file names no subsystems; reactions are grouped by the subsystem or pathway that their identifiers have in BiGG, VMH, KEGG or MetaCyc, so a group may be only a fragment of its pathway.

reaction | equation | compartment | EC | gene rule | PMID
5-methyltetrahydrofolate:NADP+ oxidoreductase | NADP + 5-Methyltetrahydrofolate <=> NADPH + H+ + 5-10-Methylenetetrahydrofolate | cytosol_0 | 1.5.1.20 | Aliivibrio_sp._A26_bc70__testmultiplegenomes.RAST.CDS.379 | -
5,10-methylenetetrahydrofolate:NADP+ oxidoreductase | NADP + 5-10-Methylenetetrahydrofolate <=> NADPH + 5-10-Methenyltetrahydrofolate | cytosol_0 | 1.5.1.5 | Aliivibrio_sp._A26_bc70__testmultiplegenomes.RAST.CDS.925 | -
5,10-Methenyltetrahydrofolate 5-hydrolase(decyclizing) | H2O + 5-10-Methenyltetrahydrofolate <=> H+ + 10-Formyltetrahydrofolate | cytosol_0 | 3.5.4.9 | Aliivibrio_sp._A26_bc70__testmultiplegenomes.RAST.CDS.925 | -
rxn03005 | 2 H+ + Tetrahydrofolate + N-Formyl-GAR <=> H2O + 5-10-Methenyltetrahydrofolate + GAR | cytosol_0 | 2.1.2.2 | Aliivibrio_sp._A26_bc70__testmultiplegenomes.RAST.CDS.749 | -
S Aminomethyldihydrolipoylprotein 6S tetrahydrofolate aminomethyltransferase ammonia forming | H2O + 5-10-Methenyltetrahydrofolate <=> H+ + 5-Formyltetrahydrofolate | cytosol_0 | 2.1.2.10 | Aliivibrio_sp._A26_bc70__testmultiplegenomes.RAST.CDS.2172 | -
5-Formyltetrahydrofolate cyclo-ligase (ADP-forming) | ATP + 5-Formyltetrahydrofolate => ADP + Phosphate + 5-10-Methenyltetrahydrofolate | cytosol_0 | 6.3.3.2 | Aliivibrio_sp._A26_bc70__testmultiplegenomes.RAST.CDS.611 | -
Formate:tetrahydrofolate ligase (ADP-forming) | ATP + Formate + Tetrahydrofolate => ADP + Phosphate + 10-Formyltetrahydrofolate | cytosol_0 | 6.3.4.3 | Aliivibrio_sp._A26_bc70__testmultiplegenomes.RAST.CDS.899 | -
5,6,7,8-Tetrahydrofolate:NADP+ oxidoreductase | NADP + Tetrahydrofolate <=> NADPH + H+ + Dihydrofolate | cytosol_0 | 1.5.1.3 | Aliivibrio_sp._A26_bc70__testmultiplegenomes.RAST.CDS.2610 | -
Dihydrofolate:NADP+ oxidoreductase | NADP + Dihydrofolate <=> NADPH + H+ + Folate | cytosol_0 | 1.5.1.3 | Aliivibrio_sp._A26_bc70__testmultiplegenomes.RAST.CDS.2610 | -

Genes: Aliivibrio_sp._A26_bc70__testmultiplegenomes.RAST.CDS.379, Aliivibrio_sp._A26_bc70__testmultiplegenomes.RAST.CDS.925, Aliivibrio_sp._A26_bc70__testmultiplegenomes.RAST.CDS.611, Aliivibrio_sp._A26_bc70__testmultiplegenomes.RAST.CDS.899, Aliivibrio_sp._A26_bc70__testmultiplegenomes.RAST.CDS.749, Aliivibrio_sp._A26_bc70__testmultiplegenomes.RAST.CDS.2172, Aliivibrio_sp._A26_bc70__testmultiplegenomes.RAST.CDS.2610